L-cysteine biosynthesis in Mycobacterium avium subsp. hominissuis

Class: Amino-acid biosynthesis. Proteins placed by automatic annotation (unreviewed entries).

Sub-pathway: L-cysteine from L-serine
Step 1 of 2: serine O-acetyltransferase (EC 2.3.1.30). Genes: cysE (DFS55_16040, A0A2A3LAT2)
  L-serine + acetyl-CoA = O-acetyl-L-serine + CoA [RHEA:24560]
